Organism: Methanofollis formosanus. Proteins placed by automatic annotation (unreviewed entries).

Other members. Genes: cdhC (E2N92_11690, A0A8G1EHA3)

Pathway: methanogenesis from acetate (one-carbon metabolism) in Methanofollis formosanus.
